Organism: Triticum aestivum
Source: MapMan bin assignment (PLAZA 5.0)

Pre-40S nuclear assembly (78):
LOC123044093 LOC123182659 LOC123190354 LOC123045127 LOC123149536 LOC123054809 LOC123051964 LOC123157014 LOC123092623 LOC123087844 LOC123189286 LOC123187844 LOC123052964 LOC123164973 LOC123103083 LOC123128269 LOC123055236 LOC123046624 LOC123069430 LOC123104301 LOC123096027 TraesCS2D03G1019000 LOC123111097 LOC123093534 LOC123086958
LOC123160596 LOC123166557 LOC123071130 LOC123102188 LOC123175639 LOC123047436 LOC123160359 LOC123111276 LOC123096079 LOC123122053 LOC123188837 LOC123131923 LOC123170430 LOC123102932 LOC123191071 LOC123120459 LOC123143853 LOC543426 LOC123063429 LOC123091017 TraesCS2A03G1075600 LOC123112554 LOC123140460 LOC123113679 LOC123190147
LOC123097893 LOC123091064 LOC123159149 LOC123054499 LOC123156232 LOC123180238 LOC123079496 LOC123077935 LOC123046978 LOC123120091 LOC123190652 TraesCS2B03G1205100 LOC123147344 LOC123046413 LOC123123199 LOC123138117 LOC123147891 LOC123086908 LOC123108255 LOC123105405 LOC123167020 LOC123164685 LOC123054255 LOC123149655 LOC123145365
LOC123062360 LOC123119374 LOC123060847

Pre-40S nuclear export (12):
LOC123104109, TraesCS5D03G0608300, LOC123062909, LOC123077856, LOC123069341, LOC123071775, LOC123080098, LOC123187833, LOC123112334, LOC123060774, LOC123044081, LOC123051954

MapMan bin: Protein biosynthesis > ribosome biogenesis > small ribosomal subunit (SSU) > SSU processome
Identifier: 17.1.3.2
Parent bin: Protein biosynthesis > ribosome biogenesis > small ribosomal subunit (SSU)
Child terms with annotated genes: Protein biosynthesis > ribosome biogenesis > small ribosomal subunit (SSU) > SSU processome > pre-40S ribosomal subunit nuclear assembly (78); Protein biosynthesis > ribosome biogenesis > small ribosomal subunit (SSU) > SSU processome > pre-40S ribosomal subunit nuclear export (12)
